Regulon: AA53G00706 targets
Species: Aethionema arabicum
Database: PlantRegMap
Method: promoter scan with the factor's binding motif, no further support

Genes with the motif in their promoter (191):
AA102G00344, AA103G00003, AA10G00008, AA10G00092, AA10G00147, AA10G00186, AA10G00189, AA10G00205, AA10G00228, AA10G00254, AA10G00297, AA112G00003, AA118G00070, AA11G00085, AA11G00145, AA123G00091, AA123G00169, AA124G00006, AA12G00116, AA12G00142, AA132G00006, AA134G00002, AA1352G00001, AA135G00009, AA135G00010,
AA13G00045, AA13G00121, AA140G00011, AA144G00002, AA14G00051, AA154G00016, AA15G00083, AA15G00159, AA1641G00001, AA166G00006, AA168G00033, AA17G00076, AA17G00096, AA17G00140, AA186G00003, AA18G00039, AA18G00179, AA18G00231, AA19G00047, AA19G00151, AA19G00487, AA1G00053, AA1G00106, AA204G00012, AA207G00009,
AA215G00004, AA21G00258, AA21G00317, AA21G00571, AA240G00009, AA242G00004, AA244G00001, AA24G00055, AA25G00073, AA25G00075, AA25G00078, AA26G00122, AA26G00207, AA275G00003, AA282G00002, AA29G00175, AA29G00303, AA2G00061, AA2G00075, AA2G00223, AA303G00008, AA30G00192, AA31G00030, AA31G00307, AA31G00418,
AA31G00547, AA31G00550, AA32G00313, AA32G00676, AA32G00746, AA32G00772, AA32G00773, AA32G00774, AA32G00775, AA32G00776, AA32G00777, AA32G00778, AA32G00779, AA32G01095, AA32G01136, AA33G00026, AA33G00193, AA33G00299, AA33G00353, AA34G00026, AA34G00027, AA34G00028, AA34G00029, AA34G00030, AA36G00037,
AA37G00130, AA37G00131, AA37G00158, AA37G00162, AA38G00007, AA38G00031, AA38G00100, AA39G00339, AA39G00426, AA39G00429, AA39G00439, AA39G00779, AA40G00009, AA40G00015, AA40G00067, AA40G00071, AA40G00261, AA40G00266, AA40G00588, AA43G00026, AA43G00081, AA43G00117, AA44G00003, AA44G00174, AA44G00175,
AA44G00549, AA462G00001, AA46G00014, AA482G00001, AA48G00022, AA48G00023, AA48G00044, AA49G00019, AA49G00041, AA4G00049, AA4G00061, AA4G00062, AA4G00067, AA53G00417, AA53G00509, AA53G00652, AA53G00791, AA53G00866, AA53G00897, AA53G00907, AA53G00908, AA54G00186, AA54G00207, AA54G00341, AA56G00075,
AA57G00118, AA57G00340, AA57G00491, AA57G00500, AA5G00152, AA60G00190, AA61G00125, AA61G00287, AA61G00313, AA61G00410, AA61G00641, AA62G00019, AA64G00015, AA64G00025, AA65G00022, AA65G00260, AA65G00370, AA6G00091, AA6G00256, AA6G00273, AA6G00281, AA732G00001, AA746G00001, AA75G00023, AA77G00010,
AA78G00004, AA79G00014, AA7G00146, AA814G00003, AA86G00007, AA87G00219, AA87G00221, AA89G00012, AA93G00146, AA93G00180, AA93G00246, AA93G00249, AA96G00068, AA98G00018, AA98G00022, AA9G00187
